Secondary metabolism > terpenoids > carotenoid biosynthesis > xanthophylls > neoxanthin biosynthesis cofactor (NXD1)
Manihot esculenta, MapMan bin assignment (MapMan store resource 540)

Identifier: 9.1.6.2.5
Parent bin: Secondary metabolism > terpenoids > carotenoid biosynthesis > xanthophylls

Genes assigned to this bin (2):
- LOC110623678 (protein NEOXANTHIN-DEFICIENT 1)
- LOC110620492 (protein NEOXANTHIN-DEFICIENT 1)
